D-xylose degradation in Aspergillus tubingensis CBS 134.48

Class: Carbohydrate metabolism. Proteins placed by automatic annotation (unreviewed entries).

Member: D-xylose reductase (NADH) (EC 1.1.1.430); D-xylose reductase [NAD(P)H] (EC 1.1.1.307); D-xylose reductase (NADPH) (EC 1.1.1.431). Genes: ASPTUDRAFT_54105 (A0A1L9NCR2)
  xylitol + NAD(+) = D-xylose + NADH + H(+) [RHEA:27441]
  xylitol + NADP(+) = D-xylose + NADPH + H(+) [RHEA:27445]
